NAD(+) biosynthesis in Haliscomenobacter hydrossis DSM 1100

Class: Cofactor biosynthesis. Proteins placed by automatic annotation (unreviewed entries).

Sub-pathway: iminoaspartate from L-aspartate (oxidase route)
Step 1 of 1: L-aspartate oxidase (EC 1.4.3.16). Genes: Halhy_3513 (F4KWM8)
  L-aspartate + O2 = iminosuccinate + H2O2 [RHEA:25876]

Sub-pathway: nicotinate D-ribonucleotide from nicotinate
Step 1 of 1: nicotinate phosphoribosyltransferase (EC 6.3.4.21). Genes: Halhy_0091 (F4KSP0)
  5-phospho-alpha-D-ribose 1-diphosphate + nicotinate + ATP + H2O = nicotinate beta-D-ribonucleotide + ADP + phosphate + diphosphate [RHEA:36163]

Sub-pathway: quinolinate from L-kynurenine
Step 2 of 3: kynureninase (EC 3.7.1.3). Genes: kynU (Halhy_3696, F4KZX8)
  3-hydroxy-L-kynurenine + H2O = 3-hydroxyanthranilate + L-alanine + H(+) [RHEA:25143]
  L-kynurenine + H2O = anthranilate + L-alanine + H(+) [RHEA:16813]

Sub-pathway: quinolinate from iminoaspartate
Step 1 of 1: quinolinate synthase (EC 2.5.1.72). Genes: nadA (Halhy_2542, F4KYK9)
  iminosuccinate + dihydroxyacetone phosphate = quinolinate + phosphate + 2 H2O + H(+) [RHEA:25888]

Sub-pathway: nicotinate D-ribonucleotide from quinolinate
Step 1 of 1: nicotinate-nucleotide diphosphorylase (carboxylating) (EC 2.4.2.19). Genes: Halhy_2709 (F4L0X3)
  nicotinate beta-D-ribonucleotide + CO2 + diphosphate = quinolinate + 5-phospho-alpha-D-ribose 1-diphosphate + 2 H(+) [RHEA:12733]

Sub-pathway: deamido-NAD(+) from nicotinate D-ribonucleotide
Step 1 of 1: nicotinate-nucleotide adenylyltransferase (EC 2.7.7.18). Genes: nadD (Halhy_3374, F4KUF0)
  nicotinate beta-D-ribonucleotide + ATP + H(+) = deamido-NAD(+) + diphosphate [RHEA:22860]

Sub-pathway: NAD(+) from deamido-NAD(+) (L-Gln route)
Step 1 of 1: NAD(+) synthase (glutamine-hydrolyzing) (EC 6.3.5.1). Genes: nadE (Halhy_3598, F4KYQ8)
  deamido-NAD(+) + L-glutamine + ATP + H2O = L-glutamate + AMP + diphosphate + NAD(+) + H(+) [RHEA:24384]
